NAD(+) biosynthesis in Dictyobacter arantiisoli

Class: Cofactor biosynthesis. Proteins placed by automatic annotation (unreviewed entries).

Sub-pathway: iminoaspartate from L-aspartate (oxidase route)
Step 1 of 1: L-aspartate oxidase (EC 1.4.3.16). Genes: KDI_16440 (A0A5A5T9B1)
  L-aspartate + O2 = iminosuccinate + H2O2 [RHEA:25876]

Sub-pathway: nicotinate D-ribonucleotide from nicotinate
Step 1 of 1: nicotinate phosphoribosyltransferase (EC 6.3.4.21). Genes: pncB (KDI_09220, A0A5A5T7J6)
  5-phospho-alpha-D-ribose 1-diphosphate + nicotinate + ATP + H2O = nicotinate beta-D-ribonucleotide + ADP + phosphate + diphosphate [RHEA:36163]

Sub-pathway: quinolinate from iminoaspartate
Step 1 of 1: quinolinate synthase (EC 2.5.1.72). Genes: nadA (KDI_16420, A0A5A5T9L0)
  iminosuccinate + dihydroxyacetone phosphate = quinolinate + phosphate + 2 H2O + H(+) [RHEA:25888]

Sub-pathway: nicotinate D-ribonucleotide from quinolinate
Step 1 of 1: nicotinate-nucleotide diphosphorylase (carboxylating) (EC 2.4.2.19). Genes: nadC (KDI_16430, A0A5A5TAR5)
  nicotinate beta-D-ribonucleotide + CO2 + diphosphate = quinolinate + 5-phospho-alpha-D-ribose 1-diphosphate + 2 H(+) [RHEA:12733]

Sub-pathway: deamido-NAD(+) from nicotinate D-ribonucleotide
Step 1 of 1: nicotinate-nucleotide adenylyltransferase (EC 2.7.7.18). Genes: nadD (KDI_12170, A0A5A5T9E2)
  nicotinate beta-D-ribonucleotide + ATP + H(+) = deamido-NAD(+) + diphosphate [RHEA:22860]

Sub-pathway: NAD(+) from deamido-NAD(+) (L-Gln route)
Step 1 of 1: NAD(+) synthase (glutamine-hydrolyzing) (EC 6.3.5.1). Genes: nadE2 (KDI_18410, A0A5A5TAA0)
  deamido-NAD(+) + L-glutamine + ATP + H2O = L-glutamate + AMP + diphosphate + NAD(+) + H(+) [RHEA:24384]
